# Pyrimidine metabolism - Candidatus Phytoplasma oryzae
KEGG pathway poe00240
Organism: Candidatus Phytoplasma oryzae (Prokaryotes > Bacteria > Mycoplasmatota > Phytoplasma)
Genes are placed on KEGG's reference pathway by orthology. The organism may not use every step.
Only part of this genome's gene assignments is listed here.
Class: Metabolism > Nucleotide metabolism

## Pyrimidine deoxyribonucleotide biosynthesis, UDP => dTTP (module M00938, partly present)
(1) UDP => dUDP. dUDP + Thioredoxin disulfide + H2O <=> Thioredoxin + UDP (R02018, EC 1.17.4.1). Catalysed by ribonucleoside-diphosphate reductase alpha chain: nrdE (PIE28_00675); ribonucleoside-diphosphate reductase beta chain: nrdF (PIE28_00985).
(2) dUDP <=> dUTP. Reaction R02331.
(3) dUTP => dUMP. dUTP + H2O <=> dUMP + Diphosphate (R02100, EC 3.6.1.23). Catalysed by dUTP diphosphatase: dut (PIE28_00605).
(4) dUMP => dTMP. dUMP + 5,10-Methylenetetrahydrofolate <=> Dihydrofolate + dTMP (R02101, EC 2.1.1.45). Catalysed by thymidylate synthase: PIE28_01290.
(5) dTMP => dTDP. ATP + dTMP <=> ADP + dTDP (R02094, EC 2.7.4.9). Catalysed by dTMP kinase: tmk (PIE28_01475), tmk (PIE28_01935).
(6) dTDP <=> dTTP. Reaction R02093.

## Further reactions
  UMP <=> UDP. ATP + UMP <=> ADP + UDP (R00158, EC 2.7.4.22). Catalysed by uridylate kinase: pyrH (PIE28_00640).
  dUMP => dUDP. ATP + dUMP <=> ADP + dUDP (R02098, EC 2.7.4.9). Catalysed by dTMP kinase: tmk.
  CDP => dCDP. dCDP + Thioredoxin disulfide + H2O <=> Thioredoxin + CDP (R02024, EC 1.17.4.1). Catalysed by ribonucleoside-diphosphate reductase alpha chain: nrdE; ribonucleoside-diphosphate reductase beta chain: nrdF.
